7,8-dihydroneopterin triphosphate biosynthesis in Caballeronia novacaledonica

Class: Cofactor biosynthesis. Proteins placed by automatic annotation (unreviewed entries).

Sub-pathway: 7,8-dihydroneopterin triphosphate from GTP
Step 1 of 1: GTP cyclohydrolase I (EC 3.5.4.16). Genes: folE (NOV72_00091, A0A2U3HYA3), folE2 (NOV72_01984, A0A2U3I3R2)
  GTP + H2O = 7,8-dihydroneopterin 3'-triphosphate + formate + H(+) [RHEA:17473]
